A KEGG organism pathway
Organism: Alteromonas algae (Prokaryotes > Bacteria > other Gammaproteobacteria > Alteromonas)
Projected from a reference pathway through KEGG orthologs, so not all of it need apply to this organism.
Only part of this genome's gene assignments is listed here.

[Interactions and regulation (reference wiring, genes placed by orthology)]
* Key: -> activation, -| inhibition, => induced expression, =| repressed expression, --- binding, -+- dissociation, ..> indirect effect, -/- lost interaction, ... state change.
* fliM ..> pomA

[Genes]
* fliM (ACOJRU_04775): flagellar motor switch protein FliM [K02416]
* pomA (ACOJRU_11620): chemotaxis protein MotA [K02556]
* ACOJRU_14325: chemotaxis protein CheX [K03410]

The pathway described above: Bacterial chemotaxis - Alteromonas algae
KEGG pathway aale02030
Class: Cellular Processes > Cell motility

Chemotaxis is the process by which cells sense chemical gradients in their environment and then move towards more favorable conditions. In chemotaxis, events at the receptors control autophosphorylation of the CheA histidine kinase, and the phosphohistidine is the substrate for the response regulator CheY, which catalyzes the transfer of the phosphoryl group to a conserved aspartate. The resulting CheY-P can interact with the switch mechanism in the motor. This interaction causes a change in behavior, such as in direction or speed of rotation of flagella.
